A KEGG organism pathway
Organism: Novosphingobium pentaromativorans (Prokaryotes > Bacteria > Alphaproteobacteria > Novosphingobium)
Genes are placed on KEGG's reference pathway by orthology. The organism may not use every step.

## Reactions
  Anthranilate => Catechol. Anthranilate + Oxygen + NADH + H+ <=> Catechol + Ammonia + CO2 + NAD+ (R00823, EC 1.14.12.1). Catalysed by anthranilate 1,2-dioxygenase large subunit: JI59_24560, JI59_24695, JI59_24595; anthranilate 1,2-dioxygenase small subunit: JI59_24565, JI59_24600.
  Anthranilate => Catechol. Anthranilate + Oxygen + NADPH + H+ <=> Catechol + Ammonia + CO2 + NADP+ (R00825, EC 1.14.12.1). Catalysed by anthranilate 1,2-dioxygenase large subunit: JI59_24560, JI59_24695, JI59_24595; anthranilate 1,2-dioxygenase small subunit: JI59_24565, JI59_24600.
  2,3-Dihydroxybenzoate => Catechol. 2,3-Dihydroxybenzoate <=> Catechol + CO2 (R00821, EC 4.1.1.46). Catalysed by 2,3-dihydroxybenzoate decarboxylase: JI59_21770.
  Vanillate => 3,4-Dihydroxybenzoate. Vanillate + Oxygen + NADH + H+ <=> 3,4-Dihydroxybenzoate + NAD+ + H2O + Formaldehyde (R05274, EC 1.14.13.82). Catalysed by vanillate monooxygenase: JI59_20890.
  3,4-Dihydroxybenzoate => 4-Carboxy-2-hydroxymuconate semialdehyde. 3,4-Dihydroxybenzoate + Oxygen <=> 4-Carboxy-2-hydroxymuconate semialdehyde (R01632, EC 1.13.11.8). Catalysed by protocatechuate 4,5-dioxygenase, alpha chain: JI59_20195, JI59_20845, JI59_20895; protocatechuate 4,5-dioxygenase, beta chain: JI59_12230, JI59_20190, JI59_20850, JI59_20900, JI59_21750, JI59_21840.
  4-Hydroxybenzaldehyde => 4-Hydroxybenzoate. 4-Hydroxybenzaldehyde + NAD+ + H2O <=> 4-Hydroxybenzoate + NADH + H+ (R01293, EC 1.2.1.28). Catalysed by benzaldehyde dehydrogenase (NAD): JI59_21890, JI59_05885.
  Benzaldehyde => Benzoate. Benzaldehyde + NAD+ + H2O <=> Benzoate + NADH + H+ (R01419, EC 1.2.1.28). Catalysed by benzaldehyde dehydrogenase (NAD): JI59_21890, JI59_05885.
  Nitrobenzene => Catechol. Nitrobenzene + Oxygen + NADH + H+ <=> Catechol + Nitrite + NAD+ (R07706, EC 1.14.12.23). Catalysed by naphthalene 1,2-dioxygenase subunit alpha: JI59_12270, JI59_24755.
  Crotonoyl-CoA => (S)-3-Hydroxybutanoyl-CoA. (S)-3-Hydroxybutanoyl-CoA <=> Crotonoyl-CoA + H2O (R03026, EC 4.2.1.17). Catalysed by enoyl-CoA hydratase: JI59_18040.
  Benzamide => Benzoate. Benzamide + H2O <=> Benzoate + Ammonia (R05590, EC 3.5.1.4). Catalysed by amidase: JI59_05945.
  Syringic acid => 3-O-Methylgallate. Syringic acid + Tetrahydrofolate <=> 3-O-Methylgallate + 5-Methyltetrahydrofolate (R09270, EC 2.1.1.-). Catalysed by syringate O-demethylase: JI59_20215.
  3-O-Methylgallate => 2-Pyrone-4,6-dicarboxylate. 3-O-Methylgallate + Oxygen <=> 2-Pyrone-4,6-dicarboxylate + Methanol (R04280, EC 1.13.11.8). Catalysed by protocatechuate 4,5-dioxygenase, alpha chain: JI59_20195, JI59_20845, JI59_20895; protocatechuate 4,5-dioxygenase, beta chain: JI59_12230, JI59_20190, JI59_20850, JI59_20900, JI59_21750, JI59_21840.
  2-Pyrone-4,6-dicarboxylate => (1E)-4-Oxobut-1-ene-1,2,4-tricarboxylate. 2-Pyrone-4,6-dicarboxylate + H2O <=> (1E)-4-Oxobut-1-ene-1,2,4-tricarboxylate (R04277, EC 3.1.1.57). Catalysed by 2-pyrone-4,6-dicarboxylate lactonase: JI59_20860.
  Gallate => (1E)-4-Oxobut-1-ene-1,2,4-tricarboxylate. Gallate + Oxygen <=> (1E)-4-Oxobut-1-ene-1,2,4-tricarboxylate (R09565, EC 1.13.11.8). Catalysed by protocatechuate 4,5-dioxygenase, alpha chain: JI59_20195, JI59_20845, JI59_20895; protocatechuate 4,5-dioxygenase, beta chain: JI59_12230, JI59_20190, JI59_20850, JI59_20900, JI59_21750, JI59_21840.
  3-O-Methylgallate => 4-Carboxy-2-hydroxy-6-methoxy-6-oxohexa-2,4-dienoate. 3-O-Methylgallate + Oxygen <=> 4-Carboxy-2-hydroxy-6-methoxy-6-oxohexa-2,4-dienoate (R09272, EC 1.13.11.8). Catalysed by protocatechuate 4,5-dioxygenase, alpha chain: JI59_20195, JI59_20845, JI59_20895; protocatechuate 4,5-dioxygenase, beta chain: JI59_12230, JI59_20190, JI59_20850, JI59_20900, JI59_21750, JI59_21840.
  2-Hydroxy-2-hydropyrone-4,6-dicarboxylate + NAD+ <=> 2-Pyrone-4,6-dicarboxylate + NADH + H+ (R04278, EC 1.1.1.312). Catalysed by 2-hydroxy-4-carboxymuconate semialdehyde hemiacetal dehydrogenase: JI59_20905.
  2-Hydroxy-2-hydropyrone-4,6-dicarboxylate + NADP+ <=> 2-Pyrone-4,6-dicarboxylate + NADPH + H+ (R04279, EC 1.1.1.312). Catalysed by 2-hydroxy-4-carboxymuconate semialdehyde hemiacetal dehydrogenase: JI59_20905.

The pathway described above: Aminobenzoate degradation - Novosphingobium pentaromativorans
KEGG pathway npn00627
Class: Metabolism > Xenobiotics biodegradation and metabolism
